# Protein biosynthesis > organelle machinery > plastidial ribosome > large ribosomal subunit proteome > component psRPL21

Organism: Cardamine hirsuta
Source: MapMan bin assignment (PLAZA 5.0)

Genes assigned to this bin (1):
- CARHR034470

Identifier: 17.7.2.1.19
Parent bin: Protein biosynthesis > organelle machinery > plastidial ribosome > large ribosomal subunit proteome
